A KEGG organism pathway
Organism: Geoglobus acetivorans (Prokaryotes > Archaea > Methanobacteriota > Geoglobus)
Projected from a reference pathway through KEGG orthologs, so not all of it need apply to this organism.

## Reaction sequence 1
Step 1: L-Aspartate => 4-Phospho-L-aspartate. ATP + L-Aspartate <=> ADP + 4-Phospho-L-aspartate (R00480, EC 2.7.2.4). Catalysed by aspartate kinase: GACE_0917.
Step 2: 4-Phospho-L-aspartate => L-Aspartate 4-semialdehyde. L-Aspartate 4-semialdehyde + Orthophosphate + NADP+ <=> 4-Phospho-L-aspartate + NADPH + H+ (R02291, EC 1.2.1.11). Catalysed by aspartate-semialdehyde dehydrogenase: GACE_1065.
Step 3: L-Aspartate 4-semialdehyde => (2S,4S)-4-Hydroxy-2,3,4,5-tetrahydrodipicolinate. L-Aspartate 4-semialdehyde + Pyruvate <=> (2S,4S)-4-Hydroxy-2,3,4,5-tetrahydrodipicolinate + H2O (R10147, EC 4.3.3.7). Catalysed by 4-hydroxy-tetrahydrodipicolinate synthase: GACE_1865.
Step 4: (2S,4S)-4-Hydroxy-2,3,4,5-tetrahydrodipicolinate => 2,3,4,5-Tetrahydrodipicolinate. 2,3,4,5-Tetrahydrodipicolinate + NAD+ + H2O <=> (2S,4S)-4-Hydroxy-2,3,4,5-tetrahydrodipicolinate + NADH + H+ (R04198, EC 1.17.1.8). Catalysed by 4-hydroxy-tetrahydrodipicolinate reductase: GACE_1869. Alternatively: 2,3,4,5-Tetrahydrodipicolinate + NADP+ + H2O <=> (2S,4S)-4-Hydroxy-2,3,4,5-tetrahydrodipicolinate + NADPH + H+ (R04199, EC 1.17.1.8). Catalysed by 4-hydroxy-tetrahydrodipicolinate reductase: GACE_1869.
Step 5: 2,3,4,5-Tetrahydrodipicolinate <=> LL-2,6-Diaminoheptanedioate. LL-2,6-Diaminoheptanedioate + 2-Oxoglutarate <=> 2,3,4,5-Tetrahydrodipicolinate + L-Glutamate + H2O (R07613, EC 2.6.1.83). Catalysed by LL-diaminopimelate aminotransferase: GACE_0125.
Step 6: LL-2,6-Diaminoheptanedioate <=> meso-2,6-Diaminoheptanedioate (R02735, EC 5.1.1.7). Catalysed by diaminopimelate epimerase: GACE_1492.
Step 7: meso-2,6-Diaminoheptanedioate => L-Lysine. meso-2,6-Diaminoheptanedioate <=> L-Lysine + CO2 (R00451, EC 4.1.1.20). Catalysed by diaminopimelate decarboxylase: GACE_0126.

## Reaction sequence 2 (genes listed for only part of it)
Step 1: L-Aspartate => 4-Phospho-L-aspartate. Reaction R00480 (GACE_0917), as in step 1 of reaction sequence 1.
Step 2: 4-Phospho-L-aspartate => L-Aspartate 4-semialdehyde. Reaction R02291 (GACE_1065), as in step 2 of reaction sequence 1.
Step 3: L-Aspartate 4-semialdehyde => (2S,4S)-4-Hydroxy-2,3,4,5-tetrahydrodipicolinate. Reaction R10147 (GACE_1865), as in step 3 of reaction sequence 1.
Step 4: (2S,4S)-4-Hydroxy-2,3,4,5-tetrahydrodipicolinate => 2,3,4,5-Tetrahydrodipicolinate. Reaction R04198 (GACE_1869), as in step 4 of reaction sequence 1. Alternatively: Reaction R04199 (GACE_1869), as in step 4 of reaction sequence 1.
Step 5: 2,3,4,5-Tetrahydrodipicolinate => N-Succinyl-2-L-amino-6-oxoheptanedioate. Reaction R04365. No gene is listed for this step.
Step 6: N-Succinyl-2-L-amino-6-oxoheptanedioate <=> N-Succinyl-LL-2,6-diaminoheptanedioate. N-Succinyl-LL-2,6-diaminoheptanedioate + 2-Oxoglutarate <=> N-Succinyl-2-L-amino-6-oxoheptanedioate + L-Glutamate (R04475, EC 2.6.1.17). Catalysed by acetylornithine/N-succinyldiaminopimelate aminotransferase: GACE_1080.
Step 7: N-Succinyl-LL-2,6-diaminoheptanedioate => LL-2,6-Diaminoheptanedioate. N-Succinyl-LL-2,6-diaminoheptanedioate + H2O <=> Succinate + LL-2,6-Diaminoheptanedioate (R02734, EC 3.5.1.18). Catalysed by succinyl-diaminopimelate desuccinylase: GACE_0003, GACE_1070.
Step 8: LL-2,6-Diaminoheptanedioate <=> meso-2,6-Diaminoheptanedioate. Reaction R02735 (GACE_1492), as in step 6 of reaction sequence 1.
Step 9: meso-2,6-Diaminoheptanedioate => L-Lysine. Reaction R00451 (GACE_0126), as in step 7 of reaction sequence 1.

## Further reactions
  L-Homoserine <=> L-Aspartate 4-semialdehyde. L-Homoserine + NAD+ <=> L-Aspartate 4-semialdehyde + NADH + H+ (R01773, EC 1.1.1.3). Catalysed by homoserine dehydrogenase: GACE_1898.
  L-Homoserine <=> L-Aspartate 4-semialdehyde. L-Homoserine + NADP+ <=> L-Aspartate 4-semialdehyde + NADPH + H+ (R01775, EC 1.1.1.3). Catalysed by homoserine dehydrogenase: GACE_1898.

Name of this pathway: Lysine biosynthesis - Geoglobus acetivorans
KEGG pathway gac00300
Class: Metabolism > Amino acid metabolism

## Modules complete in this genome
  Lysine biosynthesis, DAP aminotransferase pathway, aspartate => lysine (M00527)
